EMBL GEMs Turneriella parva DSM 21527: Transport, Outer Membrane Porin
Organism: Turneriella parva DSM 21527
52 reactions and 3 genes.
The model file names no subsystems; reactions are grouped by the subsystem or pathway that their identifiers have in BiGG, VMH, KEGG or MetaCyc, so a group may be only a fragment of its pathway.

1. Acetate transport via diffusion (extracellular to periplasm) (ACtex)
   Acetate [extracellular space] ⇌ Acetate [periplasm]
   Genes: WP_014804291.1 or WP_041948518.1

2. Alpha-ketoglutarate transport via diffusion (extracellular to periplasm) (AKGtex)
   2-Oxoglutarate [extracellular space] ⇌ 2-Oxoglutarate [periplasm]

3. GlcNAc-anhMurNAc transport via diffusion (extracellular to periplasm) (ANHGMtex)
   N-Acetyl-D-glucosamine(anhydrous)N-Acetylmuramic acid [extracellular space] ⇌ N-Acetyl-D-glucosamine(anhydrous)N-Acetylmuramic acid [periplasm]

4. Arsenite transport via diffusion (extracellular to periplasm) (ASO3tex)
   Arsenite [extracellular space] ⇌ Arsenite [periplasm]

5. Butanesulfonate transport via diffusion (extracellular to periplasm) (BUTSO3tex)
   Butanesulfonate [extracellular space] ⇌ Butanesulfonate [periplasm]
   Genes: WP_014804291.1 or WP_041948518.1

6. Butyrate transport via diffusion (extracellular to periplasm) (BUTtex)
   Butyrate (n-C4:0) [extracellular space] ⇌ Butyrate (n-C4:0) [periplasm]
   Genes: WP_014804291.1 or WP_041948518.1

7. Calcium (Ca+2) transport via diffusion (extracellular to periplasm) (CA2tex), EC 3.6.3.8
   Calcium [extracellular space] ⇌ Calcium [periplasm]
   Genes: WP_014804291.1 or WP_041948518.1

8. Cadmium (Cd+2) transport via diffusion (extracellular to periplasm) (CD2tex)
   Cadmium [extracellular space] ⇌ Cadmium [periplasm]
   Genes: WP_014804291.1 or WP_041948518.1

9. Chloride (Cl-1) transport via diffusion (extracellular to periplasm) (CLtex)
   Chloride [extracellular space] ⇌ Chloride [periplasm]
   Genes: WP_014804291.1 or WP_041948518.1

10. CO2 transport via diffusion (extracellular to periplasm) (CO2tex)
   CO2 [extracellular space] ⇌ CO2 [periplasm]
   Genes: WP_014804291.1 or WP_041948518.1

11. Cobalt (Co+2) transport via diffusion (extracellular to periplasm) (COBALT2tex)
   Co2+ [extracellular space] ⇌ Co2+ [periplasm]
   Genes: WP_014804291.1 or WP_041948518.1

12. Copper (Cu+2) transport via diffusion (extracellular to periplasm) (CU2tex)
   Cu2+ [extracellular space] ⇌ Cu2+ [periplasm]
   Genes: WP_014804291.1 or WP_041948518.1

13. Copper (Cu+1) transport via diffusion (extracellular to periplasm) (CUtex)
   Cu+ [extracellular space] ⇌ Cu+ [periplasm]
   Genes: WP_014804291.1 or WP_041948518.1

14. Decanoate transport via diffusion (extracellular to periplasm) (DCAtex)
   Decanoate (n-C10:0) [extracellular space] ⇌ Decanoate (n-C10:0) [periplasm]

15. Ethanol transport via diffusion (extracellular to periplasm) (ETOHtex)
   Ethanol [extracellular space] ⇌ Ethanol [periplasm]
   Genes: WP_014804291.1 or WP_041948518.1

16. Iron (II) transport via diffusion (extracellular to periplasm) (FE2tex)
   Fe2+ [extracellular space] ⇌ Fe2+ [periplasm]
   Genes: WP_014804291.1 or WP_041948518.1

17. Iron (III) transport via diffusion (extracellular to periplasm) (FE3tex)
   Fe3+ [extracellular space] ⇌ Fe3+ [periplasm]
   Genes: WP_014804291.1 or WP_041948518.1

18. Formate transport via diffusion (extracellular to periplasm) (FORtex)
   Formate [extracellular space] ⇌ Formate [periplasm]
   Genes: WP_014804291.1 or WP_041948518.1

19. Glycero-3-phosphoethanolamine transport via diffusion (extracellular to periplasm) (G3PEtex)
   Sn-Glycero-3-phosphoethanolamine [extracellular space] ⇌ Sn-Glycero-3-phosphoethanolamine [periplasm]

20. Glucose transport via diffusion (extracellular to periplasm) (GLCtex)
   D-Glucose [extracellular space] ⇌ D-Glucose [periplasm]

21. D-glucuronat transport via diffusion (extracellular to periplasm) (GLCURtex)
   D-Glucuronate [extracellular space] ⇌ D-Glucuronate [periplasm]
   Genes: WP_014804291.1 or WP_041948518.1

22. Glycolate transport via diffusion (extracellular to periplasm) (GLYCLTtex)
   Glycolate [extracellular space] ⇌ Glycolate [periplasm]

23. Glycerol transport via diffusion (extracellular to periplasm) (GLYCtex)
   Glycerol [extracellular space] ⇌ Glycerol [periplasm]
   Genes: WP_014804291.1 or WP_041948518.1

24. H2O transport via diffusion (extracellular to periplasm) (H2Otex)
   H2O [extracellular space] ⇌ H2O [periplasm]
   Genes: WP_014804291.1 or WP_041948518.1 or WP_083847866.1 (can also be spontaneous)

25. Hydrogen transport via diffusion (extracellular to periplasm) (H2tex)
   H2 [extracellular space] ⇌ H2 [periplasm]
   Genes: WP_014804291.1 or WP_041948518.1

26. Proton transport via diffusion (extracellular to periplasm) (Htex)
   H+ [extracellular space] ⇌ H+ [periplasm]
   Genes: WP_014804291.1 or WP_041948518.1

27. Hypoxanthine transport via diffusion (extracellular to periplasm) (HYXNtex)
   Hypoxanthine [extracellular space] ⇌ Hypoxanthine [periplasm]
   Genes: WP_014804291.1 or WP_041948518.1

28. L-isoleucine transport via diffusion (extracellular to periplasm) (ILEtex)
   L-Isoleucine [extracellular space] ⇌ L-Isoleucine [periplasm]
   Genes: WP_014804291.1 or WP_041948518.1

29. Inositol transport via diffusion (extracellular to periplasm) (INSTtex)
   Myo-Inositol [extracellular space] ⇌ Myo-Inositol [periplasm]

30. Potassium transport via diffusion (extracellular to periplasm) (Ktex)
   Potassium [extracellular space] ⇌ Potassium [periplasm]
   Genes: WP_014804291.1 or WP_041948518.1

31. L-leucine transport via diffusion (extracellular to periplasm) (LEUtex)
   L-Leucine [extracellular space] ⇌ L-Leucine [periplasm]
   Genes: WP_014804291.1 or WP_041948518.1

32. Methanol transport via diffusion (extracellular to periplasm) (MEOHtex)
   Methanol [extracellular space] ⇌ Methanol [periplasm]
   Genes: WP_014804291.1 or WP_041948518.1

33. Magnesium (Mg+2) transport via diffusion (extracellular to periplasm) (MG2tex)
   Magnesium [extracellular space] ⇌ Magnesium [periplasm]
   Genes: WP_014804291.1 or WP_041948518.1

34. Manganese (Mn+2) transport via diffusion (extracellular to periplasm) (MNtex)
   Mn2+ [extracellular space] ⇌ Mn2+ [periplasm]
   Genes: WP_014804291.1 or WP_041948518.1

35. Molybdate transport via diffusion (extracellular to periplasm) (MOBDtex)
   Molybdate [extracellular space] ⇌ Molybdate [periplasm]
   Genes: WP_014804291.1 or WP_041948518.1

36. Sodium transport via diffusion (extracellular to periplasm) (NAtex)
   Sodium [extracellular space] ⇌ Sodium [periplasm]
   Genes: WP_014804291.1 or WP_041948518.1

37. Ammonia transport via diffusion (extracellular to periplasm) (NH4tex)
   Ammonium [extracellular space] ⇌ Ammonium [periplasm]
   Genes: WP_014804291.1 or WP_041948518.1 (can also be spontaneous)

38. Nickel transport via diffusion (extracellular to periplasm) (NI2tex)
   Nickel [extracellular space] ⇌ Nickel [periplasm]
   Genes: WP_014804291.1 or WP_041948518.1

39. Nitrite transport via diffusion (extracellular to periplasm) (NO2tex)
   Nitrite [extracellular space] ⇌ Nitrite [periplasm]
   Genes: WP_014804291.1 or WP_041948518.1

40. Nitrate transport via diffusion (extracellular to periplasm) (NO3tex)
   Nitrate [extracellular space] ⇌ Nitrate [periplasm]
   Genes: WP_014804291.1 or WP_041948518.1

41. Octanoate transport via diffusion (extracellular to periplasm) (OCTAtex)
   Octanoate (n-C8:0) [extracellular space] ⇌ Octanoate (n-C8:0) [periplasm]

42. Phosphate transport via diffusion (extracellular to periplasm) (PItex)
   Phosphate [extracellular space] ⇌ Phosphate [periplasm]
   Genes: WP_014804291.1 or WP_041948518.1

43. Propionate transport via diffusion (PPAtex)
   Propionate (n-C3:0) [extracellular space] ⇌ Propionate (n-C3:0) [periplasm]
   Genes: WP_014804291.1 or WP_041948518.1

44. Pyruvate transport via diffusion (extracellular to periplasm) (PYRtex)
   Pyruvate [extracellular space] ⇌ Pyruvate [periplasm]
   Genes: WP_014804291.1 or WP_041948518.1

45. Shikimate transport via diffusion (extracellular to periplasm) (SKMtex)
   Shikimate [extracellular space] ⇌ Shikimate [periplasm]

46. Sulfite transport via diffusion (extracellular to periplasm) (SO3tex)
   Sulfite [extracellular space] ⇌ Sulfite [periplasm]
   Genes: WP_014804291.1 or WP_041948518.1

47. Sulfate transport via diffusion (extracellular to periplasm) (SO4tex)
   Sulfate [extracellular space] ⇌ Sulfate [periplasm]
   Genes: WP_014804291.1 or WP_041948518.1

48. D-tartrate transport via diffusion (extracellular to periplasm) (TARTRDtex)
   D-tartrate [extracellular space] ⇌ D-tartrate [periplasm]

49. Taurine transport via diffusion (extracellular to periplasm) (TAURtex)
   Taurine [extracellular space] ⇌ Taurine [periplasm]
   Genes: WP_014804291.1 or WP_041948518.1

50. Thiosulfate transport via diffusion (extracellular to periplasm) (TSULtex)
   Thiosulfate [extracellular space] ⇌ Thiosulfate [periplasm]
   Genes: WP_014804291.1 or WP_041948518.1

51. L-valine transport via diffusion (extracellular to periplasm) (VALtex)
   L-Valine [extracellular space] ⇌ L-Valine [periplasm]
   Genes: WP_014804291.1 or WP_041948518.1

52. Zinc (Zn+2) transport via diffusion (extracellular to periplasm) (Zn2tex)
   Zinc [extracellular space] ⇌ Zinc [periplasm]
   Genes: WP_014804291.1 or WP_041948518.1